Organism: Sulfitobacter sediminilitoris. Proteins placed by automatic annotation (unreviewed entries).

Member: anhydro-N-acetylmuramic acid kinase (EC 2.7.1.170). Genes: anmK (GV827_00545, A0A6P0C641)
  1,6-anhydro-N-acetyl-beta-muramate + ATP + H2O = N-acetyl-D-muramate 6-phosphate + ADP + H(+) [RHEA:24952]

Pathway: peptidoglycan recycling (cell wall biogenesis) in Sulfitobacter sediminilitoris.
